Protoporphyrin-IX biosynthesis in Meridianimarinicoccus roseus

Class: Porphyrin-containing compound metabolism. Proteins placed by automatic annotation (unreviewed entries).

Sub-pathway: 5-aminolevulinate from glycine
Step 1 of 1: 5-aminolevulinate synthase (EC 2.3.1.37). Genes: hemA (DKT77_04990, A0A2V2LFG6), hemA (DKT77_03480, A0A2V2LGL6)
  succinyl-CoA + glycine + H(+) = 5-aminolevulinate + CO2 + CoA [RHEA:12921]

Sub-pathway: coproporphyrinogen-III from 5-aminolevulinate
Step 1 of 4: porphobilinogen synthase (EC 4.2.1.24). Genes: DKT77_03305 (A0A2V2LKL2)
  2 5-aminolevulinate = porphobilinogen + 2 H2O + H(+) [RHEA:24064]
Step 2 of 4: hydroxymethylbilane synthase (EC 2.5.1.61). Genes: hemC (DKT77_06435, A0A2V2LD59)
  4 porphobilinogen + H2O = hydroxymethylbilane + 4 NH4(+) [RHEA:13185]
Step 4 of 4: uroporphyrinogen decarboxylase (EC 4.1.1.37). Genes: hemE (DKT77_06430, A0A2V2LMG8)
  uroporphyrinogen III + 4 H(+) = coproporphyrinogen III + 4 CO2 [RHEA:19865]

Sub-pathway: protoporphyrinogen-IX from coproporphyrinogen-III (AdoMet route)
Step 1 of 1: coproporphyrinogen dehydrogenase (EC 1.3.98.3). Genes: hemN (DKT77_15860, A0A2V2L952), hemN (DKT77_06825, A0A2V2LIF3)
  coproporphyrinogen III + 2 S-adenosyl-L-methionine = protoporphyrinogen IX + 2 5'-deoxyadenosine + 2 L-methionine + 2 CO2 [RHEA:15425]

Sub-pathway: protoporphyrin-IX from protoporphyrinogen-IX
Step 1 of 1. Genes: hemJ (DKT77_09965, A0A2V2LIC0)
  protoporphyrinogen IX + 3 A = protoporphyrin IX + 3 AH2 [RHEA:62000]
